One subsystem of EMBL GEMs Chryseobacterium gregarium DSM 19109, a genome-scale metabolic model of Chryseobacterium gregarium DSM 19109: 12 reactions and 15 genes.
The model file names no subsystems; reactions are grouped by the subsystem or pathway that their identifiers have in BiGG, VMH, KEGG or MetaCyc, so a group may be only a fragment of its pathway.

- Coenzyme A + S Succinyldihydrolipoamide → Succinyl-CoA + Dihydrolipoamide in the cytosol. Oxoglutarate dehydrogenase (dihydrolipoamide S-succinyltransferase) (EC 2.3.1.61), encoded by WP_027385536.1.
- ATP + Coenzyme A + Succinate ⇌ ADP + Phosphate + Succinyl-CoA in the cytosol. Succinyl-CoA synthetase (ADP-forming) (EC 6.2.1.5), encoded by WP_027385717.1 and WP_027387923.1.
- Fumarate + H2O ⇌ L-Malate in the cytosol. Fumarase (EC 4.2.1.2), encoded by WP_027386909.1 or WP_027386910.1.
- L-Malate + Nicotinamide adenine dinucleotide ⇌ H+ + Nicotinamide adenine dinucleotide - reduced + Oxaloacetate in the cytosol. Malate dehydrogenase (EC 1.1.1.37), encoded by WP_027385770.1 or WP_027386333.1.
- Acetyl-CoA + H2O + Oxaloacetate → Citrate + Coenzyme A + H+ in the cytosol. Citrate synthase (EC 2.3.3.3), encoded by WP_027387186.1.
- Citrate ⇌ Isocitrate in the cytosol. Aconitase (EC 4.2.1.3), encoded by WP_027386976.1.
- Isocitrate + Nicotinamide adenine dinucleotide phosphate ⇌ 2-Oxoglutarate + CO2 + Nicotinamide adenine dinucleotide phosphate - reduced in the cytosol. Isocitrate dehydrogenase (NADP) (EC 1.1.1.42), encoded by WP_027388205.1.
- 2-Oxoglutarate + Coenzyme A + Nicotinamide adenine dinucleotide → CO2 + Nicotinamide adenine dinucleotide - reduced + Succinyl-CoA in the cytosol. 2-Oxogluterate dehydrogenase (EC 2.3.1.61), encoded by WP_027385536.1 and WP_027385537.1 and WP_027385585.1.
- 2-Oxoglutarate + H+ → CO2 + Succinic semialdehyde in the cytosol. 2 oxoglutarate decarboxylase (EC 4.1.1.71), encoded by WP_027385537.1 or WP_027387395.1.
- L-Malate + Ubiquinone-8 → Oxaloacetate + Ubiquinol-8 in the cytosol. Malate dehydrogenase (ubiquinone 8 as acceptor), encoded by WP_027386670.1.
- L-Malate + Menaquinone 8 → Menaquinol 8 + Oxaloacetate in the cytosol. Malate dehydrogenase (menaquinone 8 as acceptor), encoded by WP_027386670.1.
- Flavin adenine dinucleotide reduced + Fumarate → Flavin adenine dinucleotide oxidized + Succinate in the cytosol. Succinate dehydrogenase (EC 1.3.5.1), encoded by WP_027386307.1.

Subsystem: Citric Acid Cycle